# CSTF1
Organism: Homo sapiens
Evidence: text mining, prediction, high-throughput screens or automatic expansion of pathway diagrams; not curated as such by hand
Identifier: Q05048
Protein name: Cleavage stimulation factor subunit 1

Text-mined or predicted regulation:
1. E2F4 (Transcription factor E2F4) regulates transcription of CSTF1 [HTRIdb, RegNetwork, TRED, DoRothEA confidence D; PMID 17531812]
2. HIF1A (Hypoxia-inducible factor 1-alpha) regulates transcription of CSTF1 [HTRIdb, PAZAR, DoRothEA confidence D; PMID 19828020]
3. Transcription factors without a cited paper, each regulates transcription of CSTF1: CEBPA, CTCF, ETS1, FOXA1 [PAZAR, DoRothEA confidence D]; CEBPB, ELF1, HNF4A, HNF4G, MYC, NR3C1, NRF1, SIN3A, SRF, YY1 [ENCODE-proximal]; E2F1 [ENCODE-proximal, PAZAR, DoRothEA confidence D]; ZBTB11 [ReMap, DoRothEA confidence D]